One subsystem of 16bestgem Ectocarpus crouaniorum 2c MALE, a genome-scale metabolic model of Ectocarpus crouaniorum: 4 reactions and 12 genes.

1. Citrate oxaloacetate-lyase ((pro-3S)-CH2COO- -> acetyl-CoA)
   acetyl-CoA + H2O + oxaloacetate => citrate + CoA + H+  (cytosol)
   Genes: (E_crouaniorum_2c_M_contig28_8356_1) or (E_crouaniorum_2c_M_contig23_7004_1)

2. (S)-Malate hydro-lyase
   (S)-malate <=> fumarate + H2O  (cytosol)
   Genes: (E_crouaniorum_2c_M_contig13_2458_1) or (E_crouaniorum_2c_M_contig32_9901_1) or (E_crouaniorum_2c_M_contig34_10441_1) or (E_crouaniorum_2c_M_contig39_11417_1)

3. succinate dehydrogenase (ubiquinone)
   a menaquinol + fumarate <=> a menaquinone + succinate  (cytosol)
   Genes: (E_crouaniorum_2c_M_contig5_13724_1) or (E_crouaniorum_2c_M_contig16_3346_1) or (E_crouaniorum_2c_M_contig19_4624_1) or (E_crouaniorum_2c_M_contig36_10946_1) or (E_crouaniorum_2c_M_contig2_5692_1)

4. IDH (ambiguous)
   D-threo-isocitrate + NADP+ <=> 2-oxoglutarate + CO2 + NADPH  (cytosol)
   Genes: E_crouaniorum_2c_M_contig5_14032_1

Genes: E_crouaniorum_2c_M_contig28_8356_1, E_crouaniorum_2c_M_contig23_7004_1, E_crouaniorum_2c_M_contig13_2458_1, E_crouaniorum_2c_M_contig32_9901_1, E_crouaniorum_2c_M_contig34_10441_1, E_crouaniorum_2c_M_contig39_11417_1, E_crouaniorum_2c_M_contig5_14032_1, E_crouaniorum_2c_M_contig5_13724_1, E_crouaniorum_2c_M_contig16_3346_1, E_crouaniorum_2c_M_contig19_4624_1, E_crouaniorum_2c_M_contig36_10946_1, E_crouaniorum_2c_M_contig2_5692_1

Subsystem: TCA cycle VI (Helicobacter)